A KEGG organism pathway
Organism: Adelges cooleyi (spruce gall adelgid) (Eukaryotes > Animals > Insects > other Insecta)
Genes are placed on KEGG's reference pathway by orthology. The organism may not use every step.

Reactions
- (1R,2S)-Naphthalene 1,2-oxide => (1R)-Hydroxy-(2R)-glutathionyl-1,2-dihydronaphthalene. (1R,2S)-Naphthalene 1,2-oxide + Glutathione <=> (1R)-Hydroxy-(2R)-glutathionyl-1,2-dihydronaphthalene (R07002, EC 2.5.1.18). Catalysed by glutathione S-transferase: 126833775, 126833776, 126833931, 126842632, 126842644, 126845154, 126845155, 126846486; prostaglandin-H2 D-isomerase / glutathione transferase: 126847917, 126835932, 126845546, 126845903, 126845904.
- (1R,2S)-Naphthalene 1,2-oxide => 1,2-Dihydronaphthalene-1,2-diol. (1R,2S)-Naphthalene 1,2-oxide + H2O <=> 1,2-Dihydronaphthalene-1,2-diol (R07013, EC 3.3.2.9). Catalysed by microsomal epoxide hydrolase: 126840696.
- 1,2-Dihydronaphthalene-1,2-diol => Naphthalene-1,2-diol. 1,2-Dihydronaphthalene-1,2-diol + NADP+ <=> Naphthalene-1,2-diol + NADPH + H+ (R07015, EC 1.3.1.20). Catalysed by dihydrodiol dehydrogenase / D-xylose 1-dehydrogenase (NADP): 126836125, 126837403.
- (1S,2R)-Naphthalene 1,2-oxide => (1R)-Glutathionyl-(2R)-hydroxy-1,2-dihydronaphthalene. (1S,2R)-Naphthalene 1,2-oxide + Glutathione <=> (1R)-Glutathionyl-(2R)-hydroxy-1,2-dihydronaphthalene (R07003, EC 2.5.1.18). Catalysed by glutathione S-transferase: 126833775, 126833776, 126833931, 126842632, 126842644, 126845154, 126845155, 126846486; prostaglandin-H2 D-isomerase / glutathione transferase: 126847917, 126835932, 126845546, 126845903, 126845904.
- (1S,2R)-Naphthalene 1,2-oxide => (1S)-Hydroxy-(2S)-glutathionyl-1,2-dihydronaphthalene. (1S,2R)-Naphthalene 1,2-oxide + Glutathione <=> (1S)-Hydroxy-(2S)-glutathionyl-1,2-dihydronaphthalene (R07004, EC 2.5.1.18). Catalysed by glutathione S-transferase: 126833775, 126833776, 126833931, 126842632, 126842644, 126845154, 126845155, 126846486; prostaglandin-H2 D-isomerase / glutathione transferase: 126847917, 126835932, 126845546, 126845903, 126845904.
- (1S,2R)-Naphthalene 1,2-oxide => 1,2-Dihydronaphthalene-1,2-diol. (1S,2R)-Naphthalene 1,2-oxide + H2O <=> 1,2-Dihydronaphthalene-1,2-diol (R07014, EC 3.3.2.9). Catalysed by microsomal epoxide hydrolase: 126840696.
- 1-Nitronaphthalene-7,8-oxide => 1-Nitro-7-hydroxy-8-glutathionyl-7,8-dihydronaphthalene. 1-Nitronaphthalene-7,8-oxide + Glutathione <=> 1-Nitro-7-hydroxy-8-glutathionyl-7,8-dihydronaphthalene (R07023, EC 2.5.1.18). Catalysed by glutathione S-transferase: 126833775, 126833776, 126833931, 126842632, 126842644, 126845154, 126845155, 126846486; prostaglandin-H2 D-isomerase / glutathione transferase: 126847917, 126835932, 126845546, 126845903, 126845904.
- 1-Nitronaphthalene-7,8-oxide => 1-Nitro-7-glutathionyl-8-hydroxy-7,8-dihydronaphthalene. 1-Nitronaphthalene-7,8-oxide + Glutathione <=> 1-Nitro-7-glutathionyl-8-hydroxy-7,8-dihydronaphthalene (R07024, EC 2.5.1.18). Catalysed by glutathione S-transferase: 126833775, 126833776, 126833931, 126842632, 126842644, 126845154, 126845155, 126846486; prostaglandin-H2 D-isomerase / glutathione transferase: 126847917, 126835932, 126845546, 126845903, 126845904.
- 1-Nitronaphthalene-5,6-oxide => 1-Nitro-5-hydroxy-6-glutathionyl-5,6-dihydronaphthalene. 1-Nitronaphthalene-5,6-oxide + Glutathione <=> 1-Nitro-5-hydroxy-6-glutathionyl-5,6-dihydronaphthalene (R07025, EC 2.5.1.18). Catalysed by glutathione S-transferase: 126833775, 126833776, 126833931, 126842632, 126842644, 126845154, 126845155, 126846486; prostaglandin-H2 D-isomerase / glutathione transferase: 126847917, 126835932, 126845546, 126845903, 126845904.
- 1-Nitronaphthalene-5,6-oxide => 1-Nitro-5-glutathionyl-6-hydroxy-5,6-dihydronaphthalene. 1-Nitronaphthalene-5,6-oxide + Glutathione <=> 1-Nitro-5-glutathionyl-6-hydroxy-5,6-dihydronaphthalene (R07026, EC 2.5.1.18). Catalysed by glutathione S-transferase: 126833775, 126833776, 126833931, 126842632, 126842644, 126845154, 126845155, 126846486; prostaglandin-H2 D-isomerase / glutathione transferase: 126847917, 126835932, 126845546, 126845903, 126845904.
- 1-Nitronaphthalene-5,6-oxide => 1-Nitro-5,6-dihydroxy-dihydronaphthalene. 1-Nitronaphthalene-5,6-oxide + H2O <=> 1-Nitro-5,6-dihydroxy-dihydronaphthalene (R07027, EC 3.3.2.9). Catalysed by microsomal epoxide hydrolase: 126840696.
- Bromobenzene-3,4-oxide => 3,4-Dihydro-3-hydroxy-4-S-glutathionyl bromobenzene. Bromobenzene-3,4-oxide + Glutathione <=> 3,4-Dihydro-3-hydroxy-4-S-glutathionyl bromobenzene (R07069, EC 2.5.1.18). Catalysed by glutathione S-transferase: 126833775, 126833776, 126833931, 126842632, 126842644, 126845154, 126845155, 126846486; prostaglandin-H2 D-isomerase / glutathione transferase: 126847917, 126835932, 126845546, 126845903, 126845904.
- Bromobenzene-3,4-oxide => Bromobenzene-3,4-dihydrodiol. Bromobenzene-3,4-oxide + H2O <=> Bromobenzene-3,4-dihydrodiol (R07071, EC 3.3.2.9). Catalysed by microsomal epoxide hydrolase: 126840696.
- Bromobenzene-2,3-oxide => 2,3-Dihydro-2-S-glutathionyl-3-hydroxy bromobenzene. Bromobenzene-2,3-oxide + Glutathione <=> 2,3-Dihydro-2-S-glutathionyl-3-hydroxy bromobenzene (R07070, EC 2.5.1.18). Catalysed by glutathione S-transferase: 126833775, 126833776, 126833931, 126842632, 126842644, 126845154, 126845155, 126846486; prostaglandin-H2 D-isomerase / glutathione transferase: 126847917, 126835932, 126845546, 126845903, 126845904.
- Bromobenzene-2,3-oxide => Bromobenzene-2,3-dihydrodiol. Bromobenzene-2,3-oxide + H2O <=> Bromobenzene-2,3-dihydrodiol (R07072, EC 3.3.2.9). Catalysed by microsomal epoxide hydrolase: 126840696.
- Benzo[a]pyrene-7,8-oxide => Benzo[a]pyrene-7,8-dihydrodiol. Benzo[a]pyrene-7,8-oxide + H2O <=> Benzo[a]pyrene-7,8-dihydrodiol (R07082, EC 3.3.2.9). Catalysed by microsomal epoxide hydrolase: 126840696.
- Benzo[a]pyrene-7,8-dihydrodiol => 7,8-Dihydro-7-hydroxy-8-S-glutathionyl-benzo[a]pyrene. Benzo[a]pyrene-7,8-dihydrodiol + Glutathione <=> 7,8-Dihydro-7-hydroxy-8-S-glutathionyl-benzo[a]pyrene + H2O (R07084, EC 2.5.1.18). Catalysed by glutathione S-transferase: 126833775, 126833776, 126833931, 126842632, 126842644, 126845154, 126845155, 126846486; prostaglandin-H2 D-isomerase / glutathione transferase: 126847917, 126835932, 126845546, 126845903, 126845904.
- Benzo[a]pyrene-4,5-oxide => 4,5-Dihydro-4-hydroxy-5-S-glutathionyl-benzo[a]pyrene. Benzo[a]pyrene-4,5-oxide + Glutathione <=> 4,5-Dihydro-4-hydroxy-5-S-glutathionyl-benzo[a]pyrene (R07083, EC 2.5.1.18). Catalysed by glutathione S-transferase: 126833775, 126833776, 126833931, 126842632, 126842644, 126845154, 126845155, 126846486; prostaglandin-H2 D-isomerase / glutathione transferase: 126847917, 126835932, 126845546, 126845903, 126845904.
- 2,2-Dichloroacetaldehyde => S-(2,2-Dichloro-1-hydroxy)ethyl glutathione. 2,2-Dichloroacetaldehyde + Glutathione <=> S-(2,2-Dichloro-1-hydroxy)ethyl glutathione (R07091, EC 2.5.1.18). Catalysed by glutathione S-transferase: 126833775, 126833776, 126833931, 126842632, 126842644, 126845154, 126845155, 126846486; prostaglandin-H2 D-isomerase / glutathione transferase: 126847917, 126835932, 126845546, 126845903, 126845904.
- 1,1-Dichloroethylene epoxide => 2-(S-Glutathionyl)acetyl chloride. 1,1-Dichloroethylene epoxide + Glutathione <=> 2-(S-Glutathionyl)acetyl chloride + Hydrochloric acid (R07092, EC 2.5.1.18). Catalysed by glutathione S-transferase: 126833775, 126833776, 126833931, 126842632, 126842644, 126845154, 126845155, 126846486; prostaglandin-H2 D-isomerase / glutathione transferase: 126847917, 126835932, 126845546, 126845903, 126845904.
- 2-(S-Glutathionyl)acetyl chloride => 2-(S-Glutathionyl)acetyl glutathione. 2-(S-Glutathionyl)acetyl chloride + Glutathione <=> 2-(S-Glutathionyl)acetyl glutathione + Hydrochloric acid (R07094, EC 2.5.1.18). Catalysed by glutathione S-transferase: 126833775, 126833776, 126833931, 126842632, 126842644, 126845154, 126845155, 126846486; prostaglandin-H2 D-isomerase / glutathione transferase: 126847917, 126835932, 126845546, 126845903, 126845904.
- Chloroacetyl chloride => S-(2-Chloroacetyl)glutathione. Chloroacetyl chloride + Glutathione <=> S-(2-Chloroacetyl)glutathione + Hydrochloric acid (R07093, EC 2.5.1.18). Catalysed by glutathione S-transferase: 126833775, 126833776, 126833931, 126842632, 126842644, 126845154, 126845155, 126846486; prostaglandin-H2 D-isomerase / glutathione transferase: 126847917, 126835932, 126845546, 126845903, 126845904.
- Chloral hydrate => Trichloroacetate. Chloral hydrate + NAD+ <=> Trichloroacetate + NADH + H+ (R07104, EC 1.2.1.5). Catalysed by aldehyde dehydrogenase (NAD(P)+): Aldh-III (126841137).
- Chloral hydrate => Trichloroethanol. Chloral hydrate + NADH + H+ <=> Trichloroethanol + NAD+ + H2O (R07105, EC 1.1.1.1). Catalysed by S-(hydroxymethyl)glutathione dehydrogenase / alcohol dehydrogenase: Fdh (126839399).
- Trichloroethanol <=> Trichloroethanol glucuronide. Trichloroethanol + UDP-glucuronate <=> Trichloroethanol glucuronide + UDP (R07106, EC 2.4.1.17). Catalysed by glucuronosyltransferase: 126832861, 126832862, 126832863, 126832864, 126832913, 126839967, 126840675, 126840724, 126841045, 126841570, 126841571, 126841581, 126841582, 126841583, 126841585, 126841586, 126834576, 126834745, 126835293, 126835305, 126835306, 126843889, 126835711, 126835713, 126836114, 126836251, 126836435, 126845515, 126837003, 126845733, 126845963, 126845964, 126837341, 126837468, 126837470, 126837474, 126837476, 126846360, 126847566.
- Trichloroethene => S-(1,2-Dichlorovinyl)glutathione. Trichloroethene + Glutathione <=> S-(1,2-Dichlorovinyl)glutathione + Hydrochloric acid (R07100, EC 2.5.1.18). Catalysed by glutathione S-transferase: 126833775, 126833776, 126833931, 126842632, 126842644, 126845154, 126845155, 126846486; prostaglandin-H2 D-isomerase / glutathione transferase: 126847917, 126835932, 126845546, 126845903, 126845904.
- 2-Bromoacetaldehyde => S-(Formylmethyl)glutathione. 2-Bromoacetaldehyde + Glutathione <=> S-(Formylmethyl)glutathione + Hydrobromic acid (R07116, EC 2.5.1.18). Catalysed by glutathione S-transferase: 126833775, 126833776, 126833931, 126842632, 126842644, 126845154, 126845155, 126846486; prostaglandin-H2 D-isomerase / glutathione transferase: 126847917, 126835932, 126845546, 126845903, 126845904.
- 1,2-Dibromoethane => Glutathione episulfonium ion. 1,2-Dibromoethane + Glutathione + H+ <=> Glutathione episulfonium ion + 2 Hydrobromic acid (R07113, EC 2.5.1.18). Catalysed by glutathione S-transferase: 126833775, 126833776, 126833931, 126842632, 126842644, 126845154, 126845155, 126846486; prostaglandin-H2 D-isomerase / glutathione transferase: 126847917, 126835932, 126845546, 126845903, 126845904.
- Aflatoxin B1-exo-8,9-epoxide => Aflatoxin B1exo-8,9-epoxide-GSH. Aflatoxin B1-exo-8,9-epoxide + Glutathione <=> Aflatoxin B1exo-8,9-epoxide-GSH (R09409, EC 2.5.1.18). Catalysed by glutathione S-transferase: 126833775, 126833776, 126833931, 126842632, 126842644, 126845154, 126845155, 126846486; prostaglandin-H2 D-isomerase / glutathione transferase: 126847917, 126835932, 126845546, 126845903, 126845904.
- Aflatoxin B1-exo-8,9-epoxide => Aflatoxin B1 diol. Aflatoxin B1-exo-8,9-epoxide + H2O <=> Aflatoxin B1 diol (R09410, EC 3.3.2.9). Catalysed by microsomal epoxide hydrolase: 126840696.
- 1a,11b-Dihydro-4,9-dimethylbenz[a]anthra[3,4-b]oxirene => trans-3,4-Dihydro-3,4-dihydroxy-7,12-dimethylbenz[a]anthracene. 1a,11b-Dihydro-4,9-dimethylbenz[a]anthra[3,4-b]oxirene + H2O <=> trans-3,4-Dihydro-3,4-dihydroxy-7,12-dimethylbenz[a]anthracene (R09417, EC 3.3.2.9). Catalysed by microsomal epoxide hydrolase: 126840696.
- 4-(N-Nitrosomethylamino)-1-(3-pyridyl)-1-butanone => 4-(Methylnitrosamino)-1-(3-pyridyl)-1-butanol. 4-(N-Nitrosomethylamino)-1-(3-pyridyl)-1-butanone + NADPH + H+ <=> 4-(Methylnitrosamino)-1-(3-pyridyl)-1-butanol + NADP+ (R09420, EC 1.1.1.184). Catalysed by carbonyl reductase 1: 126836026.
- Links 4-(Methylnitrosamino)-1-(3-pyridyl)-1-butanol and 4-(Methylnitrosamino)-1-(3-pyridyl)-1-butanol glucuronide. 4-(Methylnitrosamino)-1-(3-pyridyl)-1-butanol + UDP-glucuronate <=> 4-(Methylnitrosamino)-1-(3-pyridyl)-1-butanol glucuronide + UDP (R09426, EC 2.4.1.17). Catalysed by glucuronosyltransferase: 126832861, 126832862, 126832863, 126832864, 126832913, 126839967, 126840675, 126840724, 126841045, 126841570, 126841571, 126841581, 126841582, 126841583, 126841585, 126841586, 126834576, 126834745, 126835293, 126835305, 126835306, 126843889, 126835711, 126835713, 126836114, 126836251, 126836435, 126845515, 126837003, 126845733, 126845963, 126845964, 126837341, 126837468, 126837470, 126837474, 126837476, 126846360, 126847566.
- Links 4-(Methylnitrosamino)-1-(3-pyridyl)-1-butanol and NNAL-N-glucuronide. 4-(Methylnitrosamino)-1-(3-pyridyl)-1-butanol + UDP-glucuronate <=> NNAL-N-glucuronide + UDP (R09427, EC 2.4.1.17). Catalysed by glucuronosyltransferase: 126832861, 126832862, 126832863, 126832864, 126832913, 126839967, 126840675, 126840724, 126841045, 126841570, 126841571, 126841581, 126841582, 126841583, 126841585, 126841586, 126834576, 126834745, 126835293, 126835305, 126835306, 126843889, 126835711, 126835713, 126836114, 126836251, 126836435, 126845515, 126837003, 126845733, 126845963, 126845964, 126837341, 126837468, 126837470, 126837474, 126837476, 126846360, 126847566.
- 7,12-Dimethylbenz[a]anthracene 5,6-oxide => trans-5,6-Dihydro-5,6-dihydroxy-7,12-dimethylbenz[a]anthracene. 7,12-Dimethylbenz[a]anthracene 5,6-oxide + H2O <=> trans-5,6-Dihydro-5,6-dihydroxy-7,12-dimethylbenz[a]anthracene (R09443, EC 3.3.2.9). Catalysed by microsomal epoxide hydrolase: 126840696.

Compounds on the reference map, across all species
Nicotine; Naphthalene; 1,4-Naphthoquinone; Naphthalene-1,2-diol; 1,2-Dihydronaphthalene-1,2-diol; Chloroacetic acid; Trichloroethene; Aflatoxin B1; Chloral hydrate; Trichloroethanol; Benzo[a]pyrene; Bromobenzene; 1,2-Dibromoethane; TCE epoxide; Dichloroacetate; Trichloroacetate; Aflatoxin B1exo-8,9-epoxide-GSH; 2-Naphthol; 1-Naphthol; 1,1-Dichloroethylene; 1-Nitronaphthalene; 4-Bromophenol; 9-Hydroxybenzo[a]pyrene; 1,2-Naphthoquinone; 1,2-Dihydroxy-3,4-epoxy-1,2,3,4-tetrahydronaphthalene; 1,4-Dihydroxynaphthalene; (1R,2S)-Naphthalene 1,2-oxide; (1S,2R)-Naphthalene 1,2-oxide; 1-Nitrosonaphthalene; N-Hydroxy-1-aminonaphthalene; 1-Naphthylamine; (1R)-Hydroxy-(2R)-glutathionyl-1,2-dihydronaphthalene; (1S)-Hydroxy-(2S)-glutathionyl-1,2-dihydronaphthalene; (1R)-Glutathionyl-(2R)-hydroxy-1,2-dihydronaphthalene; (1R)-Hydroxy-(2R)-N-acetyl-L-cysteinyl-1,2-dihydronaphthalene; (1R)-N-Acetyl-L-cysteinyl-(2R)-hydroxy-1,2-dihydronaphthalene; (1S)-Hydroxy-(2S)-N-acetyl-L-cysteinyl-1,2-dihydronaphthalene; (1R,2R)-3-[(1,2-Dihydro-2-hydroxy-1-naphthalenyl)thio]-2-oxopropanoic acid; 1-Nitronaphthalene-5,6-oxide; 1-Nitro-5,6-dihydroxy-dihydronaphthalene; 1-Nitronaphthalene-7,8-oxide; 1-Nitro-7-hydroxy-8-glutathionyl-7,8-dihydronaphthalene; 1-Nitro-7-glutathionyl-8-hydroxy-7,8-dihydronaphthalene; 1-Nitro-5-hydroxy-6-glutathionyl-5,6-dihydronaphthalene; 1-Nitro-5-glutathionyl-6-hydroxy-5,6-dihydronaphthalene; Bromobenzene-3,4-oxide; Bromobenzene-2,3-oxide; 2-Bromophenol; Bromobenzene-2,3-dihydrodiol; 4-Bromocatechol; Bromobenzene-3,4-dihydrodiol; 4-Bromophenol-2,3-epoxide; 4-Bromo-3,5-cyclohexadiene-1,2-dione; 3,4-Dihydro-3-hydroxy-4-S-glutathionyl bromobenzene; 2,3-Dihydro-2-S-glutathionyl-3-hydroxy bromobenzene; Benzo[a]pyrene-9,10-oxide; Benzo[a]pyrene-7,8-oxide; Benzo[a]pyrene-4,5-oxide; Benzo[a]pyrene-7,8-dihydrodiol; Benzo[a]pyrene-7,8-dihydrodiol-9,10-oxide; 9-Hydroxybenzo[a]pyrene-4,5-oxide; 4,5-Dihydro-4-hydroxy-5-S-glutathionyl-benzo[a]pyrene; 7,8-Dihydro-7-hydroxy-8-S-glutathionyl-benzo[a]pyrene; 1,1-Dichloroethylene epoxide; 2,2-Dichloroacetaldehyde; Chloroacetyl chloride; 2,2-Dichloro-1,1-ethanediol; S-(2,2-Dichloro-1-hydroxy)ethyl glutathione; 2-S-Glutathionyl acetate; 2-(S-Glutathionyl)acetyl glutathione; S-(2-Chloroacetyl)glutathione; 2-(S-Glutathionyl)acetyl chloride; Chloral; Dichloroacetyl chloride; S-(1,2-Dichlorovinyl)glutathione; Trichloroethanol glucuronide; 2-Bromoacetaldehyde; S-(Formylmethyl)glutathione; Thiodiacetic acid; Thiodiacetic acid sulfoxide; Glutathione episulfonium ion; S-(2-Hydroxyethyl)glutathione; S-(2-Hydroxyethyl)-N-acetyl-L-cysteine; S-[2-(N7-Guanyl)ethyl]-N-acetyl-L-cysteine; 4-(N-Nitrosomethylamino)-1-(3-pyridyl)-1-butanone; Aflatoxin M1; 7,12-Dimethylbenz[a]anthracene; 1a,11b-Dihydro-4,9-dimethylbenz[a]anthra[3,4-b]oxirene; trans-3,4-Dihydro-3,4-dihydroxy-7,12-dimethylbenz[a]anthracene; (1aalpha,2beta,3alpha,11calpha)-1a,2,3,11c-Tetrahydro-6,11-dimethylbenzo[6,7]phenanthro[3,4-b]oxirene-2,3-diol; 7-Hydroxymethyl-12-methylbenz[a]anthracene; 7-Hydroxymethyl-12-methylbenz[a]anthracene sulfate; 4-[(Hydroxymethyl)nitrosoamino]-1-(3-pyridinyl)-1-butanone; 4-(Nitrosoamino)-1-(3-pyridinyl)-1-butanone; 4-Hydroxy-1-(3-pyridinyl)-1-butanone; 4-Hydroxy-4-(methylnitrosoamino)-1-(3-pyridinyl)-1-butanone; 4-Oxo-1-(3-pyridyl)-1-butanone; N-Nitrosomethanamine; 3-Succinoylpyridine; 4-(Methylnitrosamino)-1-(3-pyridyl)-1-butanol; 1-(Methylnitrosoamino)-4-(3-pyridinyl)-1,4-butanediol; 5-(3-Pyridyl)-2-hydroxytetrahydrofuran; gamma-Hydroxy-3-pyridinebutanoate; alpha-[3-[(Hydroxymethyl)nitrosoamino]propyl]-3-pyridinemethanol; alpha-[3-(Nitrosoamino)propyl]-3-pyridinemethanol; 1-(3-Pyridinyl)-1,4-butanediol; Aflatoxin Q1; Aflatoxin B1-exo-8,9-epoxide; Aflatoxin B1 diol; Aflatoxin B1 dialdehyde; 6-[2,3-Dihydroxy-1-(hydroxymethyl)propyl]-1,2-dihydro-7-hydroxy-9-methoxy-cyclopenta[c][1]benzopyran-3,4-dione; 1,2,3,4-Tetrahydro-alpha,7-dihydroxy-beta-(hydroxymethyl)-9-methoxy-3,4-dioxocyclopenta[c][1]benzopyran-6-propanal; alpha-(1,2-Dihydroxyethyl)-1,2,3,4-tetrahydro-7-hydroxy-9-methoxy-3,4-dioxocyclopenta[c][1]benzopyran-6-acetaldehyde; Aflatoxin-M1-8,9-epoxide; Aflatoxin B1-endo-8,9-epoxide; 4-(Methylnitrosamino)-1-(1-oxido-3-pyridinyl)-1-butanone; 4-(Methylnitrosamino)-1-(3-pyridyl-N-oxide)-1-butanol; 7,12-Dimethylbenz[a]anthracene 5,6-oxide; 4-(Methylnitrosamino)-1-(3-pyridyl)-1-butanol glucuronide; NNAL-N-glucuronide; trans-5,6-Dihydro-5,6-dihydroxy-7,12-dimethylbenz[a]anthracene

Name of this pathway: Metabolism of xenobiotics by cytochrome P450 - Adelges cooleyi (spruce gall adelgid)
KEGG pathway acoo00980
Class: Metabolism > Xenobiotics biodegradation and metabolism
